# Lipoic acid metabolism - Hoylesella enoeca
KEGG pathway peo00785
Organism: Hoylesella enoeca (Prokaryotes > Bacteria > Bacteroidota > Hoylesella)
Genes are placed on KEGG's reference pathway by orthology. The organism may not use every step.
Class: Metabolism > Metabolism of cofactors and vitamins

## Glycine cleavage system (module M00621, complete in this genome)
1. Glycine + Lipoylprotein <=> [Protein]-S8-aminomethyldihydrolipoyllysine + CO2 (R03425, EC 1.4.4.2). Catalysed by glycine cleavage system P protein (glycine dehydrogenase) subunit 1: AS203_07185; glycine cleavage system P protein (glycine dehydrogenase) subunit 2: AS203_07190.
2. [Protein]-S8-aminomethyldihydrolipoyllysine + Tetrahydrofolate <=> Dihydrolipoylprotein + 5,10-Methylenetetrahydrofolate + Ammonia (R04125, EC 2.1.2.10). Catalysed by glycine cleavage system T protein (aminomethyltransferase): AS203_07175.
3. Dihydrolipoylprotein <=> Lipoylprotein. Dihydrolipoylprotein + NAD+ <=> Lipoylprotein + NADH + H+ (R03815, EC 1.8.1.4). Catalysed by dihydrolipoyl dehydrogenase: AS203_07195.
4. From the substrate of step 2: Glycine + Tetrahydrofolate => Ammonia + 5,10-Methylenetetrahydrofolate. Glycine + Tetrahydrofolate + NAD+ <=> 5,10-Methylenetetrahydrofolate + Ammonia + CO2 + NADH + H+ (R01221, EC 1.4.1.27). Catalysed by glycine cleavage system P protein (glycine dehydrogenase) subunit 1: AS203_07185; glycine cleavage system P protein (glycine dehydrogenase) subunit 2: AS203_07190; dihydrolipoyl dehydrogenase: AS203_07195; glycine cleavage system T protein (aminomethyltransferase): AS203_07175; glycine cleavage system H protein: AS203_07180.

## Lipoic acid biosynthesis, plants and bacteria, octanoyl-ACP => dihydrolipoyl-E2/H (module M00881, partly present)
1. Octanoyl-[acp] => [Lipoyl-carrier protein E2]-N6-octanoyl-L-lysine. Reaction R12427. No gene is listed for this step.
2. [Lipoyl-carrier protein E2]-N6-octanoyl-L-lysine => Enzyme N6-(dihydrolipoyl)lysine. [Lipoyl-carrier protein E2]-N6-octanoyl-L-lysine + [Fe-S] cluster scaffold protein carrying a [4Fe-4S]2+ cluster + 2 S-Adenosyl-L-methionine + 2 Reduced [2Fe-2S] ferredoxin + 8 H+ <=> Enzyme N6-(dihydrolipoyl)lysine + [Fe-S] cluster scaffold protein + 2 Hydrogen sulfide + 4 Fe2+ + 2 L-Methionine + 2 5'-Deoxyadenosine + 2 Oxidized [2Fe-2S] ferredoxin (R12423, EC 2.8.1.8). Catalysed by lipoyl synthase: AS203_11490.
3. From the substrate of step 1: Octanoyl-[acp] => [Glycine cleavage system H]-N6-octanoyl-L-lysine. Reaction R12428. No gene is listed for this step.
4. [Glycine cleavage system H]-N6-octanoyl-L-lysine => Dihydrolipoylprotein. [Glycine cleavage system H]-N6-octanoyl-L-lysine + [Fe-S] cluster scaffold protein carrying a [4Fe-4S]2+ cluster + 2 S-Adenosyl-L-methionine + 2 Reduced [2Fe-2S] ferredoxin + 8 H+ <=> Dihydrolipoylprotein + [Fe-S] cluster scaffold protein + 2 Hydrogen sulfide + 4 Fe2+ + 2 L-Methionine + 2 5'-Deoxyadenosine + 2 Oxidized [2Fe-2S] ferredoxin (R12424, EC 2.8.1.8). Catalysed by lipoyl synthase: AS203_11490.

## Further reactions
  Enzyme N6-(dihydrolipoyl)lysine <=> Enzyme N6-(lipoyl)lysine. Enzyme N6-(dihydrolipoyl)lysine + NAD+ <=> Enzyme N6-(lipoyl)lysine + NADH + H+ (R07618, EC 1.8.1.4). Catalysed by dihydrolipoyl dehydrogenase: AS203_07195.
  (R)-Lipoate => Lipoyl-AMP. ATP + (R)-Lipoate <=> Diphosphate + Lipoyl-AMP (R07770, EC 6.3.1.20). Catalysed by lipoate---protein ligase: AS203_07170.
  Octanoic acid => [Lipoyl-carrier protein E2]-N6-octanoyl-L-lysine. ATP + Octanoic acid + Lipoyl-carrier protein E2 <=> [Lipoyl-carrier protein E2]-N6-octanoyl-L-lysine + AMP + Diphosphate (R12429, EC 6.3.1.20). Catalysed by lipoate---protein ligase: AS203_07170.
  (R)-Lipoate => Lipoylprotein. ATP + (R)-Lipoate + Glycine cleavage system H <=> Lipoylprotein + AMP + Diphosphate (R12433, EC 6.3.1.20). Catalysed by lipoate---protein ligase: AS203_07170.
  Dihydrolipoate => Dihydrolipoyl-AMP. ATP + Dihydrolipoate <=> Dihydrolipoyl-AMP + Diphosphate (R12434). Catalysed by lipoate---protein ligase: AS203_07170.
  (R)-Lipoate => Enzyme N6-(lipoyl)lysine. ATP + (R)-Lipoate + Lipoyl-carrier protein E2 <=> Enzyme N6-(lipoyl)lysine + AMP + Diphosphate (R12449, EC 6.3.1.20). Catalysed by lipoate---protein ligase: AS203_07170.

## Modules complete in this genome
  Glycine cleavage system (M00621)
  Pyruvate oxidation, pyruvate => acetyl-CoA (M00307)
